Glutamate metabolism in Methanomassiliicoccus luminyensis B10
Subsystem of AGORA2 Methanomassiliicoccus luminyensis B10, a genome-scale metabolic model of Methanomassiliicoccus luminyensis B10, version 2.01. It holds 10 reactions and 8 genes.
Reactions are grouped by the subsystem they have in other AGORA2 strains.

1. glutamate racemase, EC 5.1.1.3
   D-Glutamate <-> L-glutamate  (cytoplasm)
   Genes: g.223963.CDS.1596

2. Glutamine Synthetase, EC 6.3.1.2
   ATP + L-glutamate + Ammonium -> ADP + L-glutamine + proton + hydrogenphosphate  (cytoplasm)
   Genes: g.223963.CDS.1346 or g.223963.CDS.1699

3. L-Glutamate:NADP+ oxidoreductase (transaminating), EC 1.4.1.13
   2 L-glutamate + Nicotinamide adenine dinucleotide phosphate <-> 2-Oxoglutarate + L-glutamine + proton + Nicotinamide adenine dinucleotide phosphate - reduced  (cytoplasm)
   Genes: unknown gene and (g.223963.CDS.372 or g.223963.CDS.348)

4. glutamate dehydrogenase (NADP), EC 1.4.1.4
   L-glutamate + Water + Nicotinamide adenine dinucleotide phosphate <-> 2-Oxoglutarate + proton + Nicotinamide adenine dinucleotide phosphate - reduced + Ammonium  (cytoplasm)
   Genes: g.223963.CDS.120

5. glutamate synthase (NADH2), EC 1.4.1.13
   2-Oxoglutarate + L-glutamine + proton + Nicotinamide adenine dinucleotide - reduced -> 2 L-glutamate + Nicotinamide adenine dinucleotide  (cytoplasm)

6. Glutamate Decarboxylase, EC 4.1.1.15
   L-glutamate + proton -> 4-Aminobutanoate + Carbon dioxide  (cytoplasm)
   Genes: g.223963.CDS.1837

7. glutamate dehydrogenase (NAD), EC 1.4.1.4
   L-glutamate + Water + Nicotinamide adenine dinucleotide -> 2-Oxoglutarate + proton + Nicotinamide adenine dinucleotide - reduced + Ammonium  (cytoplasm)
   Genes: g.223963.CDS.120

8. glutamate synthase (NADPH), EC 1.4.1.13
   2-Oxoglutarate + L-glutamine + proton + Nicotinamide adenine dinucleotide phosphate - reduced -> 2 L-glutamate + Nicotinamide adenine dinucleotide phosphate  (cytoplasm)

9. 1-pyrroline-5-carboxylate dehydrogenase, EC 1.5.1.12
   1-Pyrroline-5-carboxylate + 2 Water + Nicotinamide adenine dinucleotide -> L-glutamate + proton + Nicotinamide adenine dinucleotide - reduced  (cytoplasm)
   Genes: g.223963.CDS.803

10. 1-pyrroline-5-carboxylate dehydrogenase, EC 1.5.1.12
   L-Glutamate 5-semialdehyde + Water + Nicotinamide adenine dinucleotide -> L-glutamate + 2 proton + Nicotinamide adenine dinucleotide - reduced  (cytoplasm)
   Genes: g.223963.CDS.803

Genes: g.223963.CDS.1346, g.223963.CDS.1699, g.223963.CDS.1837, g.223963.CDS.120, g.223963.CDS.372, g.223963.CDS.348, g.223963.CDS.1596, g.223963.CDS.803